benzoate biosynthesis I (CoA-dependent, β-oxidative)

Organism: Brassica rapa FPsc
Source: Brapa_FPscCyc table of 20180702 (computationally predicted pathway/genome database)

Steps:
[trans-cinnamoyl-CoA biosynthesis]
1. L-phenylalanine => trans-cinnamate + ammonium (EC 4.3.1.25, 4.3.1.24; PHENYLALANINE-AMMONIA-LYASE-RXN)
   enzyme: phenylalanine ammonia-lyase, encoded by Brara.B00135, Brara.B00136, Brara.D00537, Brara.D01245, Brara.D02252, Brara.E00793, Brara.E03023, Brara.G01580, Brara.I03617
2. trans-cinnamate + coenzyme A + ATP => (E)-cinnamoyl-CoA + AMP + diphosphate (EC 6.2.1; RXN-2001)
   enzyme: cinnamate:CoA ligase, encoded by Brara.B00650, Brara.B02170, Brara.B02247, Brara.F01551, Brara.G00260, Brara.G03503
3. (S)-3-hydroxy-3-phenylpropanoyl-CoA <=> (E)-cinnamoyl-CoA + H2O (EC 4.2.1.17; RXN-2002)
   no enzyme is linked to this step in the database
4. (S)-3-hydroxy-3-phenylpropanoyl-CoA + NAD+ => 3-oxo-3-phenylpropanoyl-CoA + NADH + H+ (EC 1.1.1.35; RXN-2003)
   no enzyme is linked to this step in the database
5. benzoyl-CoA + acetyl-CoA <=> 3-oxo-3-phenylpropanoyl-CoA + coenzyme A (EC 2.3.1.16; RXN-2006)
   no enzyme is linked to this step in the database
6. benzyl alcohol + benzoyl-CoA => benzyl benzoate + coenzyme A (EC 2.3.1.196; RXN-6724)
   no enzyme is linked to this step in the database
   follows step 9
7. benzyl benzoate + H2O => H+ + benzoate + benzyl alcohol (RXN-11272)
   enzyme: enzyme, encoded by Brara.K01914, Brara.K01097, Brara.K00925, Brara.J02565, Brara.J01989, Brara.J01988, Brara.J01908, Brara.J00815, Brara.I04751, Brara.I04359, Brara.I00681, Brara.I00613, Brara.H02381, Brara.H01012, Brara.H00406, Brara.H00283, Brara.H00114, Brara.H00113, Brara.H00112, Brara.G02810, Brara.G02510, Brara.G01992, Brara.F03371, Brara.F02873, Brara.F02591, Brara.F02144, Brara.F01702, Brara.F01677, Brara.F01351, Brara.F00350, Brara.F00349, Brara.F00348, Brara.F00080, Brara.E03404, Brara.E03050, Brara.E02980, Brara.E02697, Brara.E02696, Brara.E01694, Brara.E01526, Brara.E00517, Brara.E00516, Brara.D00590, Brara.D00038, Brara.C04607, Brara.C04416, Brara.C01825, Brara.C00885, Brara.C00642, Brara.C00255, Brara.B03800, Brara.B03797, Brara.B03796, Brara.B03795, Brara.B03384, Brara.B03285, Brara.B01805, Brara.A03834, Brara.A03448, Brara.A02312, Brara.A02311, Brara.A02304, Brara.A02302
8. benzoyl-CoA + H2O => H+ + benzoate + coenzyme A (RXN-2005)
   enzyme: benzoyl-CoA hydrolase, encoded by Brara.F02962
   follows step 9, 5
9. benzoate + coenzyme A + ATP => benzoyl-CoA + diphosphate + AMP (EC 6.2.1.25; BENZOATE--COA-LIGASE-RXN)
   enzyme: benzoate-CoA ligase, encoded by Brara.F01919, Brara.G02617
   follows step 7

Genes (81): Brara.B00135, Brara.B00136, Brara.D00537, Brara.D01245, Brara.D02252, Brara.E00793, Brara.E03023, Brara.G01580, Brara.I03617, Brara.B00650, Brara.B02170, Brara.B02247, Brara.F01551, Brara.G00260, Brara.G03503, Brara.K01914, Brara.K01097, Brara.K00925, Brara.J02565, Brara.J01989, Brara.J01988, Brara.J01908, Brara.J00815, Brara.I04751, Brara.I04359, Brara.I00681, Brara.I00613, Brara.H02381, Brara.H01012, Brara.H00406, Brara.H00283, Brara.H00114, Brara.H00113, Brara.H00112, Brara.G02810, Brara.G02510, Brara.G01992, Brara.F03371, Brara.F02873, Brara.F02591, Brara.F02144, Brara.F01702, Brara.F01677, Brara.F01351, Brara.F00350, Brara.F00349, Brara.F00348, Brara.F00080, Brara.E03404, Brara.E03050, Brara.E02980, Brara.E02697, Brara.E02696, Brara.E01694, Brara.E01526, Brara.E00517, Brara.E00516, Brara.D00590, Brara.D00038, Brara.C04607, Brara.C04416, Brara.C01825, Brara.C00885, Brara.C00642, Brara.C00255, Brara.B03800, Brara.B03797, Brara.B03796, Brara.B03795, Brara.B03384, Brara.B03285, Brara.B01805, Brara.A03834, Brara.A03448, Brara.A02312, Brara.A02311, Brara.A02304, Brara.A02302, Brara.F02962, Brara.F01919, Brara.G02617

Identifier: PWY-6443
Synonyms: benzoic acid biosynthesis
Pathway class: Benzoate Biosynthesis
Sub-pathways: trans-cinnamoyl-CoA biosynthesis
Linked pathways: L-phenylalanine -> L-phenylalanine biosynthesis II

Summary (from the reference record of this pathway):
General Background Benzoic acid, derived from phenylalanine, is a precuror to several important benzenoid compounds, including floral scent constituents, such as phenylethylbenzoate, benzylbenzoate methylbenzoate [PMID 15286288, 12884048, 12226525, 12361714]; the defense signaling compounds salicylic acid (SA) and its derivatives [PMID 19400653, 19820324], and a number of pharmacologically active compounds, such as taxol [PMID 11095755] (rev in [PMID 16600669]). An important step in the creation of benzoic acid is the cleavage of two carbon atoms from the 3-carbon side-chain present on trans-cinnamic acid. At least three different chain-shortening routes have been proposed in plants [PMID 15286288] and there is evidence that a subset of the different pathways may operate in individual species, and may differentially contribute to benzoic acid biosynthesis within each species. For example, Petunia x hybrida has at least two pathways present (this pathway and benzoate biosynthesis II (CoA-independent, non-β-oxidative)), whereas cucumber (Cucumis sativus) and Nicotiana attenuata seem to lack the benzoate biosynthesis II (CoA-independent, non-β-oxidative) variant [PMID 11219576] and Hypericum androsaemum relies on a third pathway (benzoate biosynthesis III (CoA-dependent, non-β-oxidative)) that incorporates elements of the other two variants. A greater understanding of the metabolic pathways involved in benzoic acid biosynthesis may contribute to genetic engineering efforts aimed at altering floral scents, modifying SA-based defense responses, and increasing the production of pharmaceutically important compounds [PMID 17234289, 17511599]. Although benzoate biosynthesis has been primarily studied in plants, there is evidence that Streptomyces maritimus bacteria make benzoyl-CoA using the early steps in the benzoate biosynthesis I (CoA-dependent, β-oxidative) pathway [PMID 12502351]. About This Pathway Following the initial activation of trans-cinnamic acid with CoA, the next three steps of this pathway are expected to share similarities with the β-oxidation process involved in fatty acid metabolism. These reactions, from (E)-cinnamoyl-CoA to benzoyl-CoA will likely require the sequential activities of an enoyl-CoA hydratase, a dehydrogenase, and a thiolase [PMID 15286288]. Benzoyl-CoA can then be used to produce benzoate through at least two different routes. In petunia, the BPBT enzyme that catalyzes the formation of the volatile intermediate benzylbenzoate has been characterized [PMID 17194766, 15286288]. Benzylbenzoate can be used to produce benzoate through the activity of an esterase. Alternatively, a thioesterase may perform the conversion from benzoyl-CoA to benzoate in one step. Although many of the enzymes that are predicted to participate in this pathway have not yet been cloned or characterized in plants, radiotracer studies provide strong evidence for some of the early [PMID 11219576] and later steps in the pathway [PMID 11219576, 19659733]. The identification of two enzymes from petunia that work late in the pathway provide additional support [PMID 15286288, 19659733]. Given the importance of the many compounds that can be derived from benzoic acid, it is not surprising that the biosynthesis of benzoate is regulated [PMID 11219576], for example, by changes in the level of transcript expression for the BPBT and KAT1 enzymes [PMID 15286288, 19659733].
